DTTP biosynthesis in Allomesorhizobium camelthorni

Class: Pyrimidine metabolism. Proteins placed by automatic annotation (unreviewed entries).

Member: thymidylate synthase (EC 2.1.1.45). Genes: thyA (G6N73_28365, A0A6G4WLA5)
  dUMP + (6R)-5,10-methylene-5,6,7,8-tetrahydrofolate = 7,8-dihydrofolate + dTMP [RHEA:12104]
